# Aminoacyl-tRNA biosynthesis - Providencia alcalifaciens
KEGG pathway pala00970
Organism: Providencia alcalifaciens (Prokaryotes > Bacteria > Enterobacteria > Providencia)
Projected from a reference pathway through KEGG orthologs, so not all of it need apply to this organism.
Class: Genetic Information Processing > Translation

## Reactions
- L-Tyrosine => L-Tyrosyl-tRNA(Tyr). ATP + L-Tyrosine + tRNA(Tyr) <=> AMP + Diphosphate + L-Tyrosyl-tRNA(Tyr) (R02918, EC 6.1.1.1). Catalysed by tyrosyl-tRNA synthetase: CO695_15780.
- L-Alanine => L-Alanyl-tRNA. ATP + L-Alanine + tRNA(Ala) <=> AMP + Diphosphate + L-Alanyl-tRNA (R03038, EC 6.1.1.7). Catalysed by alanyl-tRNA synthetase: CO695_00285.
- L-Arginine => L-Arginyl-tRNA(Arg). ATP + L-Arginine + tRNA(Arg) <=> AMP + Diphosphate + L-Arginyl-tRNA(Arg) (R03646, EC 6.1.1.19). Catalysed by arginyl-tRNA synthetase: CO695_15280.
- L-Asparagine => L-Asparaginyl-tRNA(Asn). ATP + L-Asparagine + tRNA(Asn) <=> AMP + Diphosphate + L-Asparaginyl-tRNA(Asn) (R03648, EC 6.1.1.22). Catalysed by asparaginyl-tRNA synthetase: CO695_17290.
- L-Cysteine => L-Cysteinyl-tRNA(Cys). ATP + L-Cysteine + tRNA(Cys) <=> AMP + Diphosphate + L-Cysteinyl-tRNA(Cys) (R03650, EC 6.1.1.16). Catalysed by cysteinyl-tRNA synthetase: cysS (CO695_09540).
- L-Glutamine => Glutaminyl-tRNA. ATP + L-Glutamine + tRNA(Gln) <=> AMP + Diphosphate + Glutaminyl-tRNA (R03652, EC 6.1.1.18). Catalysed by glutaminyl-tRNA synthetase: CO695_18605.
- Glycine => Glycyl-tRNA(Gly). ATP + Glycine + tRNA(Gly) <=> AMP + Diphosphate + Glycyl-tRNA(Gly) (R03654, EC 6.1.1.14). Catalysed by glycyl-tRNA synthetase alpha chain: glyQ (CO695_03300); glycyl-tRNA synthetase beta chain: CO695_03295.
- L-Histidine => L-Histidyl-tRNA(His). ATP + L-Histidine + tRNA(His) <=> AMP + Diphosphate + L-Histidyl-tRNA(His) (R03655, EC 6.1.1.21). Catalysed by histidyl-tRNA synthetase: CO695_11245.
- L-Isoleucine => L-Isoleucyl-tRNA(Ile). ATP + L-Isoleucine + tRNA(Ile) <=> AMP + Diphosphate + L-Isoleucyl-tRNA(Ile) (R03656, EC 6.1.1.5). Catalysed by isoleucyl-tRNA synthetase: CO695_01565.
- L-Leucine => L-Leucyl-tRNA. ATP + L-Leucine + tRNA(Leu) <=> AMP + Diphosphate + L-Leucyl-tRNA (R03657, EC 6.1.1.4). Catalysed by leucyl-tRNA synthetase: leuS (CO695_18770).
- L-Lysine => L-Lysyl-tRNA. ATP + L-Lysine + tRNA(Lys) <=> AMP + Diphosphate + L-Lysyl-tRNA (R03658, EC 6.1.1.6). Catalysed by lysyl-tRNA synthetase, class II: lysS (CO695_10250).
- L-Methionine => L-Methionyl-tRNA. ATP + L-Methionine + tRNA(Met) <=> AMP + Diphosphate + L-Methionyl-tRNA (R03659, EC 6.1.1.10). Catalysed by methionyl-tRNA synthetase: metG (CO695_18075).
- L-Methionyl-tRNA + 10-Formyltetrahydrofolate <=> Tetrahydrofolate + N-Formylmethionyl-tRNA (R03940, EC 2.1.2.9). Catalysed by methionyl-tRNA formyltransferase: CO695_05570.
- L-Phenylalanine => L-Phenylalanyl-tRNA(Phe). ATP + L-Phenylalanine + tRNA(Phe) <=> AMP + Diphosphate + L-Phenylalanyl-tRNA(Phe) (R03660, EC 6.1.1.20). Catalysed by phenylalanyl-tRNA synthetase alpha chain: CO695_16040; phenylalanyl-tRNA synthetase beta chain: CO695_16035.
- L-Proline => L-Prolyl-tRNA(Pro). ATP + L-Proline + tRNA(Pro) <=> AMP + Diphosphate + L-Prolyl-tRNA(Pro) (R03661, EC 6.1.1.15). Catalysed by prolyl-tRNA synthetase: proS (CO695_08795).
- L-Serine => L-Seryl-tRNA(Ser). ATP + L-Serine + tRNA(Ser) <=> AMP + Diphosphate + L-Seryl-tRNA(Ser) (R03662, EC 6.1.1.11). Catalysed by seryl-tRNA synthetase: CO695_17510.
- L-Threonine => L-Threonyl-tRNA(Thr). ATP + L-Threonine + tRNA(Thr) <=> AMP + Diphosphate + L-Threonyl-tRNA(Thr) (R03663, EC 6.1.1.3). Catalysed by threonyl-tRNA synthetase: CO695_16065.
- L-Tryptophan => L-Tryptophanyl-tRNA(Trp). ATP + L-Tryptophan + tRNA(Trp) <=> AMP + Diphosphate + L-Tryptophanyl-tRNA(Trp) (R03664, EC 6.1.1.2). Catalysed by tryptophanyl-tRNA synthetase: trpS (CO695_04355).
- L-Valine => L-Valyl-tRNA(Val). ATP + L-Valine + tRNA(Val) <=> AMP + Diphosphate + L-Valyl-tRNA(Val) (R03665, EC 6.1.1.9). Catalysed by valyl-tRNA synthetase: CO695_06475.
- L-Aspartate => L-Aspartyl-tRNA(Asp). tRNA(Asp) + L-Aspartate + ATP <=> L-Aspartyl-tRNA(Asp) + Diphosphate + AMP (R05577, EC 6.1.1.12). Catalysed by aspartyl-tRNA synthetase: aspS (CO695_15235).
- L-Glutamate => L-Glutamyl-tRNA(Glu). tRNA(Glu) + L-Glutamate + ATP <=> L-Glutamyl-tRNA(Glu) + Diphosphate + AMP (R05578, EC 6.1.1.17). Catalysed by glutamyl-tRNA synthetase: CO695_11380.
- L-Serine => L-Seryl-tRNA(Sec). ATP + L-Serine + tRNA(Sec) <=> AMP + Diphosphate + L-Seryl-tRNA(Sec) (R08218, EC 6.1.1.11). Catalysed by seryl-tRNA synthetase: CO695_17510.
- L-Seryl-tRNA(Sec) => L-Selenocysteinyl-tRNA(Sec). L-Seryl-tRNA(Sec) + Selenophosphoric acid <=> L-Selenocysteinyl-tRNA(Sec) + Orthophosphate (R08219, EC 2.9.1.1). Catalysed by L-seryl-tRNA(Ser) seleniumtransferase: CO695_04770, CO695_07725.

## Other genes on the map
- CO695_00155: tRNA-Ala [K14218]
- CO695_04415: tRNA-Ala [K14218]
- CO695_08840: tRNA-Ala [K14218]
- CO695_11370: tRNA-Ala [K14218]
- CO695_11375: tRNA-Ala [K14218]
- CO695_00260: tRNA-Arg [K14219]
- CO695_00265: tRNA-Arg [K14219]
- CO695_00270: tRNA-Arg [K14219]
- CO695_05780: tRNA-Arg [K14219]
- CO695_09560: tRNA-Arg [K14219]
- CO695_11485: tRNA-Arg [K14219]
- CO695_16840: tRNA-Asn [K14220]
- CO695_16845: tRNA-Asn [K14220]
- CO695_16850: tRNA-Asn [K14220]
- CO695_00140: tRNA-Asp [K14221]
- CO695_01130: tRNA-Asp [K14221]
- CO695_05630: tRNA-Asp [K14221]
- CO695_16285: tRNA-Cys [K14222]
- CO695_18650: tRNA-Gln [K14223]
- CO695_18655: tRNA-Gln [K14223]
- CO695_18665: tRNA-Gln [K14223]
- CO695_01955: tRNA-Glu [K14224]
- CO695_02795: tRNA-Glu [K14224]
- CO695_05325: tRNA-Glu [K14224]
- CO695_05615: tRNA-Glu [K14224]
- CO695_05380: tRNA-Gly [K14225]
- CO695_05965: tRNA-Gly [K14225]
- CO695_05970: tRNA-Gly [K14225]
- CO695_05975: tRNA-Gly [K14225]
- CO695_05980: tRNA-Gly [K14225]
- CO695_10640: tRNA-Gly [K14225]
- CO695_16290: tRNA-Gly [K14225]
- CO695_05785: tRNA-His [K14226]
- CO695_00160: tRNA-Ile [K14227]
- CO695_04420: tRNA-Ile [K14227]
- CO695_08835: tRNA-Ile [K14227]
- CO695_01865: tRNA-Leu [K14228]
- CO695_05790: tRNA-Leu [K14228]
- CO695_06260: tRNA-Leu [K14228]
- CO695_06510: tRNA-Leu [K14228]
- CO695_16275: tRNA-Leu [K14228]
- CO695_16280: tRNA-Leu [K14228]
- CO695_18645: tRNA-Leu [K14228]
- CO695_11400: tRNA-Lys [K14229]
- CO695_16785: tRNA-Lys [K14229]
- CO695_18420: tRNA-Lys [K14229]
- CO695_18425: tRNA-Lys [K14229]
- CO695_18430: tRNA-Lys [K14229]
- CO695_06265: tRNA-Met [K14230]
- CO695_07835: tRNA-Met [K14230]
- CO695_08250: tRNA-Met [K14230]
- CO695_08255: tRNA-Met [K14230]
- CO695_08260: tRNA-Met [K14230]
- CO695_08385: tRNA-Met [K14230]
- CO695_18640: tRNA-Met [K14230]
- CO695_18660: tRNA-Met [K14230]
- CO695_00540: tRNA-Phe [K14231]
- CO695_06980: tRNA-Phe [K14231]
- CO695_03290: tRNA-Pro [K14232]
- CO695_05795: tRNA-Pro [K14232]
- CO695_12430: tRNA-Pro [K14232]
- CO695_00275: tRNA-Ser [K14233]
- CO695_11940: tRNA-Ser [K14233]
- CO695_15330: tRNA-Ser [K14233]
- CO695_17160: tRNA-Ser [K14233]
- CO695_05340: tRNA-Thr [K14234]
- CO695_05370: tRNA-Thr [K14234]
- CO695_05385: tRNA-Thr [K14234]
- CO695_11945: tRNA-Thr [K14234]
- CO695_05635: tRNA-Trp [K14235]
- CO695_05375: tRNA-Tyr [K14236]
- CO695_14120: tRNA-Tyr [K14236]
- CO695_11385: tRNA-Val [K14237]
- CO695_11390: tRNA-Val [K14237]
- CO695_11395: tRNA-Val [K14237]
- CO695_11405: tRNA-Val [K14237]
- CO695_15865: tRNA-Val [K14237]
- CO695_15870: tRNA-Val [K14237]
- CO695_15875: tRNA-Val [K14237]
